Organism: [Actinomadura] parvosata subsp. kistnae. Proteins placed by automatic annotation (unreviewed entries).

Member: glycine hydroxymethyltransferase (EC 2.1.2.1). Genes: glyA (BKM31_01355, A0A1U9ZQX2), glyA (BKM31_17250, A0A1U9ZYI2), glyA (BKM31_36510, A0A1V0A7Q4)
  (6R)-5,10-methylene-5,6,7,8-tetrahydrofolate + glycine + H2O = (6S)-5,6,7,8-tetrahydrofolate + L-serine [RHEA:15481]
Member: methylenetetrahydrofolate reductase (NADH) (EC 1.5.1.54); methylenetetrahydrofolate reductase [NAD(P)H] (EC 1.5.1.20). Genes: BKM31_28535 (A0A1V0A3T5)
  (6S)-5-methyl-5,6,7,8-tetrahydrofolate + NAD(+) = (6R)-5,10-methylene-5,6,7,8-tetrahydrofolate + NADH + H(+) [RHEA:19821]
Member: methylenetetrahydrofolate dehydrogenase (NADP(+)) (EC 1.5.1.5); methenyltetrahydrofolate cyclohydrolase (EC 3.5.4.9). Genes: folD (BKM31_04145, A0A1U9ZS91)
  (6R)-5,10-methylene-5,6,7,8-tetrahydrofolate + NADP(+) = (6R)-5,10-methenyltetrahydrofolate + NADPH [RHEA:22812]
  (6R)-5,10-methenyltetrahydrofolate + H2O = (6R)-10-formyltetrahydrofolate + H(+) [RHEA:23700]
Member: methenyltetrahydrofolate cyclohydrolase (EC 3.5.4.9); methylenetetrahydrofolate dehydrogenase (NADP(+)) (EC 1.5.1.5). Genes: folD (BKM31_39820, A0A1V0A988)
  (6R)-5,10-methenyltetrahydrofolate + H2O = (6R)-10-formyltetrahydrofolate + H(+) [RHEA:23700]
  (6R)-5,10-methylene-5,6,7,8-tetrahydrofolate + NADP(+) = (6R)-5,10-methenyltetrahydrofolate + NADPH [RHEA:22812]
Other members. Genes: BKM31_48650 (A0A1V0ADM4)

Pathway: tetrahydrofolate interconversion (one-carbon metabolism) in [Actinomadura] parvosata subsp. kistnae.
